7-cyano-7-deazaguanine biosynthesis in Ectothiorhodospira haloalkaliphila

Class: Purine metabolism. Proteins placed by automatic annotation (unreviewed entries).

Member: 6-carboxytetrahydropterin synthase (EC 4.1.2.50). Genes: M911_03195 (W8KGP0), M911_01845 (W8KRG7)
  7,8-dihydroneopterin 3'-triphosphate + H2O = 6-carboxy-5,6,7,8-tetrahydropterin + triphosphate + acetaldehyde + 2 H(+) [RHEA:27966]
Member: 7-carboxy-7-deazaguanine synthase (EC 4.3.99.3). Genes: queE (M911_03025, W8KRX1)
  6-carboxy-5,6,7,8-tetrahydropterin + H(+) = 7-carboxy-7-carbaguanine + NH4(+) [RHEA:27974]
Member: 7-cyano-7-deazaguanine synthase (EC 6.3.4.20). Genes: queC (M911_03030, W8KMT5)
  7-carboxy-7-carbaguanine + NH4(+) + 2 ATP = 7-cyano-7-carbaguanine + 2 AMP + 2 diphosphate + 2 H(+) [RHEA:27982]
